LPS lipid A biosynthesis in Allochromatium vinosum DSM 180

Class: Bacterial outer membrane biogenesis. Proteins placed by automatic annotation (unreviewed entries).

Member: UDP-N-acetylglucosamine diphosphorylase (EC 2.7.7.23); glucosamine-1-phosphate N-acetyltransferase (EC 2.3.1.157). Genes: glmU (Alvin_0048, D3RUX1)
  N-acetyl-alpha-D-glucosamine 1-phosphate + UTP + H(+) = UDP-N-acetyl-alpha-D-glucosamine + diphosphate [RHEA:13509]
  alpha-D-glucosamine 1-phosphate + acetyl-CoA = N-acetyl-alpha-D-glucosamine 1-phosphate + CoA + H(+) [RHEA:13725]
Member: UDP-3-O-(3-hydroxymyristoyl)glucosamine N-acyltransferase (EC 2.3.1.191). Genes: lpxD (Alvin_2054, D3RV44)
  a UDP-3-O-[(3R)-3-hydroxyacyl]-alpha-D-glucosamine + a (3R)-hydroxyacyl-[ACP] = a UDP-2-N,3-O-bis[(3R)-3-hydroxyacyl]-alpha-D-glucosamine + holo-[ACP] + H(+) [RHEA:53836]
Member: lipid-A-disaccharide synthase (EC 2.4.1.182). Genes: lpxB (Alvin_2057, D3RV47)
  a lipid X + a UDP-2-N,3-O-bis[(3R)-3-hydroxyacyl]-alpha-D-glucosamine = a lipid A disaccharide + UDP + H(+) [RHEA:67828]
